Gut microbiome atlas model msp_1596: Steroid hormone biosynthesis
Organism: unclassified Libanicoccus (metagenomic species pangenome msp_1596)
6 reactions.
The model file names no subsystems; reactions are grouped by the subsystem or pathway that their identifiers have in BiGG, VMH, KEGG or MetaCyc, so a group may be only a fragment of its pathway.

1. Estradiol-17beta:NAD+ 17-oxidoreductase, EC 1.1.1.51, 1.1.1.62
   NADH + H+ + Estrone => NAD + Estradiol  (cytosol)

2. Estradiol-17beta:NADP+ 17-oxidoreductase, EC 1.1.1.51, 1.1.1.62
   NADPH + H+ + Estrone => NADP + Estradiol  (cytosol)

3. Estriol:NAD+ 17-oxidoreductase, EC 1.1.1.62
   NADH + H+ + 16alpha-Hydroxyestrone => NAD + Estriol  (cytosol)

4. Estriol:NADP+ 17-oxidoreductase, EC 1.1.1.62
   NADP + Estriol <=> NADPH + H+ + 16alpha-Hydroxyestrone  (cytosol)

5. 11beta,17beta-dihydroxy-4-androsten-3-one:NAD+ 17-oxidoreductase, EC 1.1.1.62
   NADH + H+ + 4-Androsten-11beta-ol-3,17-dione => NAD + 11beta-Hydroxytestosterone  (cytosol)

6. 11beta,17beta-dihydroxy-4-androsten-3-one:NADP+ 17-oxidoreductase, EC 1.1.1.62
   NADP + 11beta-Hydroxytestosterone <=> NADPH + H+ + 4-Androsten-11beta-ol-3,17-dione  (cytosol)